# Cell wall organisation > hemicellulose > xylan > biosynthesis > xylosyltransferase activities > xylosyltransferase (IRX10)

Organism: Erigeron canadensis
Source: MapMan bin assignment (PLAZA 5.0)

Genes assigned to this bin (2):
- ECA232G4473
- ECA247G0327

Identifier: 21.2.2.1.3.2
Parent bin: Cell wall organisation > hemicellulose > xylan > biosynthesis > xylosyltransferase activities
